One subsystem of EMBL GEMs Thiothrix nivea DSM 5205, a genome-scale metabolic model of Thiothrix nivea DSM 5205: 90 reactions and 43 genes.
The model file names no subsystems; reactions are grouped by the subsystem or pathway that their identifiers have in BiGG, VMH, KEGG or MetaCyc, so a group may be only a fragment of its pathway.

1. 2',3'-cyclic-nucleotide phosphodiesterase (UMP) (periplasm), EC 3.1.4.16
   2',3'-Cyclic UMP + H2O -> 3'-UMP + H+  (periplasm)
   Genes: WP_002707475.1

2. 3'-nucleotidase (UMP) (periplasm), EC 3.1.3.6
   3'-UMP + H2O -> Phosphate + Uridine  (periplasm)
   Genes: WP_002707475.1

3. 2',3'-cyclic-nucleotide phosphodiesterase (CMP) (periplasm), EC 3.1.4.16
   2',3'-Cyclic CMP + H2O -> 3'-cmp + H+  (periplasm)
   Genes: WP_002707475.1

4. 3'-nucleotidase (CMP) (periplasm), EC 3.1.3.6
   3'-cmp + H2O -> Cytidine + Phosphate  (periplasm)
   Genes: WP_002707475.1

5. 2',3'-cyclic-nucleotide phosphodiesterase (AMP) (periplasm), EC 3.1.4.16
   2',3'-Cyclic AMP + H2O -> 3'-AMP + H+  (periplasm)
   Genes: WP_002707475.1

6. 3'-nucleotidase (AMP) (periplasm), EC 3.1.3.6
   3'-AMP + H2O -> Adenosine + Phosphate  (periplasm)
   Genes: WP_002707475.1

7. 2',3'-cyclic-nucleotide phosphodiesterase (GMP) (periplasm), EC 3.1.4.16
   2',3'-Cyclic GMP + H2O -> 3'-GMP + H+  (periplasm)
   Genes: WP_002707475.1

8. 3'-nucleotidase (GMP) (periplasm), EC 3.1.3.6
   3'-GMP + H2O -> Guanosine + Phosphate  (periplasm)
   Genes: WP_002707475.1

9. Adenylate kinase, EC 2.7.4.3
   AMP + ATP <-> 2 ADP  (cytosol)
   Genes: WP_002709263.1

10. Adenylate cyclase, EC 4.6.1.1
   ATP -> CAMP + Diphosphate  (cytosol)
   Genes: WP_002708243.1

11. 3',5'-cyclic-nucleotide phosphodiesterase, EC 3.1.4.53
   CAMP + H2O -> AMP + H+  (cytosol)
   Genes: WP_002708832.1 or WP_002709828.1

12. Adenine phosphoribosyltransferase, EC 2.4.2.8
   Adenine + 5-Phospho-alpha-D-ribose 1-diphosphate -> AMP + Diphosphate  (cytosol)

13. Ap4A synthetase, EC 2.7.7
   2 ATP + H+ -> P1,P4-Bis(5'-adenosyl) tetraphosphate + Diphosphate  (cytosol)
   Genes: WP_002707026.1

14. Ap4A hydrolase, EC 3.6.1.41
   P1,P4-Bis(5'-adenosyl) tetraphosphate + H2O -> 2 ADP + 2 H+  (cytosol)
   Genes: WP_002708575.1

15. ATP amine hydrolysis (spontaneous), EC 3.5.4.18
   ATP + H+ + H2O -> ITP + Ammonium  (cytosol)
   Genes: none (spontaneous)

16. Nucleoside-triphosphatase (ITP), EC 3.6.1.5
   H2O + ITP -> H+ + IDP + Phosphate  (cytosol)
   Genes: WP_002709047.1

17. Nucleoside triphosphate pyrophosphorylase (itp), EC 3.6.1.8
   H2O + ITP -> H+ + IMP + Diphosphate  (cytosol)
   Genes: WP_002709429.1

18. 5'-nucleotidase (IMP), EC 3.1.3.5
   H2O + IMP -> Inosine + Phosphate  (cytosol)
   Genes: WP_002708090.1 or WP_002708598.1

19. Purine-nucleoside phosphorylase (Inosine), EC 2.4.2.15
   Inosine + Phosphate <-> Hypoxanthine + Alpha-D-Ribose 1-phosphate  (cytosol)

20. Hypoxanthine phosphoribosyltransferase (Hypoxanthine), EC 2.4.2.8
   Hypoxanthine + 5-Phospho-alpha-D-ribose 1-diphosphate -> IMP + Diphosphate  (cytosol)
   Genes: WP_040839047.1

21. Purine-nucleoside phosphorylase (Deoxyinosine), EC 2.4.2.4
   Deoxyinosine + Phosphate <-> 2-Deoxy-D-ribose 1-phosphate + Hypoxanthine  (cytosol)

22. Deoxyuridine phosphorylase, EC 2.4.2.4
   Deoxyuridine + Phosphate <-> 2-Deoxy-D-ribose 1-phosphate + Uracil  (cytosol)
   Genes: WP_002709478.1

23. Thymidine phosphorylase, EC 2.4.2.4
   Phosphate + Thymidine <-> 2-Deoxy-D-ribose 1-phosphate + Thymine  (cytosol)
   Genes: WP_002709478.1

24. Pyrimidine-nucleoside phosphorylase (uracil), EC 2.4.2.3
   Phosphate + Uridine <-> Alpha-D-Ribose 1-phosphate + Uracil  (cytosol)

25. Purine-nucleoside phosphorylase (Guanosine), EC 2.4.2.15
   Guanosine + Phosphate <-> Guanine + Alpha-D-Ribose 1-phosphate  (cytosol)

26. Guanine deaminase, EC 3.5.4.3
   Guanine + H+ + H2O -> Ammonium + Xanthine  (cytosol)
   Genes: WP_002709078.1

27. Guanine phosphoribosyltransferase, EC 2.4.2.8
   Guanine + 5-Phospho-alpha-D-ribose 1-diphosphate -> GMP + Diphosphate  (cytosol)
   Genes: WP_040839047.1

28. Guanylate kinase (GMP:ATP), EC 2.7.4.8
   ATP + GMP <-> ADP + GDP  (cytosol)
   Genes: WP_002709545.1

29. 5'-nucleotidase (GMP), EC 3.1.3.5
   GMP + H2O -> Guanosine + Phosphate  (cytosol)
   Genes: WP_002707475.1 or WP_002708090.1 or WP_002708598.1

30. Uracil phosphoribosyltransferase, EC 2.4.2.9
   5-Phospho-alpha-D-ribose 1-diphosphate + Uracil -> Diphosphate + UMP  (cytosol)
   Genes: WP_002709069.1

31. 5'-nucleotidase (UMP), EC 3.1.3.5
   H2O + UMP -> Phosphate + Uridine  (cytosol)
   Genes: WP_002707475.1 or WP_002708090.1 or WP_002708598.1 or WP_002709063.1

32. UMP kinase, EC 2.7.4.4
   ATP + UMP <-> ADP + UDP  (cytosol)
   Genes: WP_002706904.1 or WP_002710337.1

33. Cytosine deaminase, EC 3.5.4.1
   Cytosine + H+ + H2O -> Ammonium + Uracil  (cytosol)
   Genes: WP_002708033.1

34. Cytidylate kinase (CMP), EC 2.7.4.25
   ATP + CMP <-> ADP + CDP  (cytosol)
   Genes: WP_002706904.1

35. Nucleoside-diphosphate kinase (ATP:CDP), EC 2.7.4.6
   ATP + CDP <-> ADP + CTP  (cytosol)
   Genes: WP_002707412.1

36. Nucleoside-triphosphatase (CTP), EC 3.6.1.5
   CTP + H2O -> CDP + H+ + Phosphate  (cytosol)
   Genes: WP_002709047.1

37. Pyruvate kinase(4), EC 2.7.1.40
   CDP + H+ + Phosphoenolpyruvate -> CTP + Pyruvate  (cytosol)
   Genes: WP_002707479.1

38. Nucleoside triphosphate pyrophosphorylase (ctp), EC 3.6.1.8
   CTP + H2O -> CMP + H+ + Diphosphate  (cytosol)
   Genes: WP_002708566.1

39. Ribonucleoside-diphosphate reductase (CDP), EC 1.17.4.1
   CDP + Reduced thioredoxin -> DCDP + H2O + Oxidized thioredoxin  (cytosol)
   Genes: WP_002709902.1 or WP_040839487.1 or (WP_002709215.1 and WP_086014513.1)

40. Cytidylate kinase (dCMP), EC 2.7.4.25
   ATP + DCMP <-> ADP + DCDP  (cytosol)
   Genes: WP_002706904.1

41. Nucleoside-diphosphate kinase (ATP:dCDP), EC 2.7.4.6
   ATP + DCDP <-> ADP + DCTP  (cytosol)
   Genes: WP_002707412.1

42. DCTP deaminase, EC 3.5.4.13
   DCTP + H+ + H2O -> DUTP + Ammonium  (cytosol)
   Genes: WP_002707361.1

43. DUTP diphosphatase, EC 3.6.1.23
   DUTP + H2O -> DUMP + H+ + Diphosphate  (cytosol)
   Genes: WP_002706792.1

44. 5'-nucleotidase (dUMP), EC 3.1.3.89
   DUMP + H2O -> Deoxyuridine + Phosphate  (cytosol)
   Genes: WP_002707475.1 or WP_002708090.1 or WP_002709063.1

45. Thymidylate synthase, EC 2.1.1.45
   DUMP + 5,10-Methylenetetrahydrofolate -> 7,8-Dihydrofolate + DTMP  (cytosol)
   Genes: WP_002707337.1 or WP_002710351.1

46. DTMP kinase, EC 2.7.4.9
   ATP + DTMP <-> ADP + DTDP  (cytosol)
   Genes: WP_002706925.1

47. Nucleoside-diphosphate kinase (ATP:dTDP), EC 2.7.4.6
   ATP + DTDP <-> ADP + DTTP  (cytosol)
   Genes: WP_002707412.1

48. Nucleoside triphosphate pyrophosphorylase (dttp), EC 3.6.1.19
   DTTP + H2O -> DTMP + H+ + Diphosphate  (cytosol)
   Genes: WP_002708566.1

49. 5'-nucleotidase (dTMP), EC 3.1.3.89
   DTMP + H2O -> Phosphate + Thymidine  (cytosol)
   Genes: WP_002707475.1 or WP_002708090.1 or WP_002709063.1

50. Thymidine kinase (ATP:thymidine), EC 2.7.1.21
   ATP + Thymidine -> ADP + DTMP + H+  (cytosol)

51. Uridylate kinase (dUMP), EC 2.7.4.9
   ATP + DUMP <-> ADP + DUDP  (cytosol)
   Genes: WP_002710337.1

52. Nucleoside-diphosphate kinase (ATP:dUDP), EC 2.7.4.6
   ATP + DUDP <-> ADP + DUTP  (cytosol)
   Genes: WP_002707412.1

53. Nucleoside triphosphate pyrophosphorylase (dctp), EC 3.6.1.65
   DCTP + H2O -> DCMP + H+ + Diphosphate  (cytosol)
   Genes: WP_002708566.1

54. 5'-nucleotidase (dCMP), EC 3.1.3.89
   DCMP + H2O -> Deoxycytidine + Phosphate  (cytosol)
   Genes: WP_002707475.1 or WP_002708090.1

55. Diguanylate cyclase
   2 GTP -> 2 Diphosphate + Cyclic diguanosine monophosphate  (cytosol)
   Genes: WP_002707871.1 or WP_002709323.1 or WP_002709806.1 or WP_002709828.1 or WP_002710613.1 or WP_081485812.1 or WP_081485888.1

56. GTP amine hydrolysis (spontaneous)
   GTP + H+ + H2O -> Ammonium + XTP  (cytosol)
   Genes: none (spontaneous)

57. Nucleoside triphosphate pyrophosphorylase (xtp), EC 3.6.1.66
   H2O + XTP -> H+ + Diphosphate + Xanthosine 5'-phosphate  (cytosol)
   Genes: WP_002709429.1

58. 5'-nucleotidase (XMP), EC 3.1.3.5
   H2O + Xanthosine 5'-phosphate -> Phosphate + Xanthosine  (cytosol)
   Genes: WP_002707475.1 or WP_002708090.1 or WP_002708598.1

59. Guanylate cyclase, EC 4.6.1.2
   GTP -> 3',5'-Cyclic GMP + Diphosphate  (cytosol)
   Genes: WP_002708243.1

60. 3',5'-cyclic-nucleotide phosphodiesterase, EC 3.1.4.35
   3',5'-Cyclic GMP + H2O -> GMP + H+  (cytosol)
   Genes: WP_002708832.1

61. Linear diguanylate phosphodiesterase
   H2O + 5-Phosphoguanylyl(3->5)guanosine -> 2 GMP + H+  (cytosol)

62. Nucleoside-diphosphate kinase (ATP:GDP), EC 2.7.4.6
   ATP + GDP <-> ADP + GTP  (cytosol)
   Genes: WP_002707412.1

63. Nucleoside-diphosphate kinase (ATP:UDP), EC 2.7.4.6
   ATP + UDP <-> ADP + UTP  (cytosol)
   Genes: WP_002707412.1

64. Nucleoside triphosphate pyrophosphorylase (utp), EC 3.6.1.8
   H2O + UTP -> H+ + Diphosphate + UMP  (cytosol)
   Genes: WP_002708566.1

65. Nicotinate-nucleotide adenylyltransferase, EC 2.7.7.18
   ATP + H+ + Nicotinate D-ribonucleotide <-> Deamino-NAD+ + Diphosphate  (cytosol)
   Genes: WP_002710275.1

66. 5'-nucleotidase (CMP), EC 3.1.3.91
   CMP + H2O -> Cytidine + Phosphate  (cytosol)
   Genes: WP_002707475.1 or WP_002708090.1 or WP_002708598.1

67. Cytidine deaminase, EC 3.5.4.5
   Cytidine + H+ + H2O -> Ammonium + Uridine  (cytosol)

68. 5'-nucleotidase (AMP), EC 3.1.3.5
   AMP + H2O -> Adenosine + Phosphate  (cytosol)
   Genes: WP_002707475.1 or WP_002708090.1 or WP_002708598.1

69. Adenosine kinase, EC 2.7.1.74
   Adenosine + ATP -> ADP + AMP + H+  (cytosol)
   Genes: WP_002708941.1

70. Nucleoside-triphosphatase (GTP), EC 3.6.5.6
   GTP + H2O -> GDP + H+ + Phosphate  (cytosol)
   Genes: WP_002709047.1

71. Nucleoside triphosphate pyrophosphorylase (gtp), EC 3.6.1.8
   GTP + H2O -> GMP + H+ + Diphosphate  (cytosol)
   Genes: WP_002708566.1 or WP_050988079.1

72. Nucleoside triphosphate pyrophosphorylase (atp), EC 3.6.1.8
   ATP + H2O -> AMP + H+ + Diphosphate  (cytosol)
   Genes: WP_002708566.1

73. Pyruvate kinase(2), EC 2.7.1.40
   H+ + Phosphoenolpyruvate + UDP -> Pyruvate + UTP  (cytosol)
   Genes: WP_002707479.1

74. Pyruvate kinase(3), EC 2.7.1.40
   GDP + H+ + Phosphoenolpyruvate -> GTP + Pyruvate  (cytosol)
   Genes: WP_002707479.1

75. Ribonucleoside-diphosphate reductase (ADP), EC 1.17.4.1
   ADP + Reduced thioredoxin -> DADP + H2O + Oxidized thioredoxin  (cytosol)
   Genes: WP_002709902.1 or WP_040839487.1 or (WP_002709215.1 and WP_086014513.1)

76. Deoxyadenylate kinase, EC 2.7.4.3
   ATP + DAMP <-> ADP + DADP  (cytosol)
   Genes: WP_002709263.1 or WP_002709677.1

77. Nucleoside-diphosphate kinase (ATP:dADP), EC 2.7.4.6
   ATP + DADP <-> ADP + DATP  (cytosol)
   Genes: WP_002707412.1

78. DATP amine hydrolysis (spontaneous)
   DATP + H+ + H2O -> DITP + Ammonium  (cytosol)
   Genes: none (spontaneous)

79. Nucleoside triphosphate pyrophosphorylase (ditp), EC 3.6.1.66
   DITP + H2O -> DIMP + H+ + Diphosphate  (cytosol)
   Genes: WP_002709429.1

80. 5'-nucleotidase (dIMP)
   DIMP + H2O -> Deoxyinosine + Phosphate  (cytosol)
   Genes: WP_002708090.1

81. Nucleoside triphosphate pyrophosphorylase (datp), EC 3.6.1.19
   DATP + H2O -> DAMP + H+ + Diphosphate  (cytosol)
   Genes: WP_002708566.1

82. 5'-nucleotidase (dAMP), EC 3.1.3.89
   DAMP + H2O -> Deoxyadenosine + Phosphate  (cytosol)
   Genes: WP_002707475.1 or WP_002708090.1

83. Ribonucleoside-diphosphate reductase (GDP), EC 1.17.4.1
   GDP + Reduced thioredoxin -> DGDP + H2O + Oxidized thioredoxin  (cytosol)
   Genes: WP_002709902.1 or WP_040839487.1 or (WP_002709215.1 and WP_086014513.1)

84. Deoxyguanylate kinase (dGMP:ATP), EC 2.7.4.8
   ATP + DGMP <-> ADP + DGDP  (cytosol)
   Genes: WP_002709545.1

85. Nucleoside-diphosphate kinase (ATP:dGDP), EC 2.7.4.6
   ATP + DGDP <-> ADP + DGTP  (cytosol)
   Genes: WP_002707412.1

86. Nucleoside triphosphate pyrophosphorylase (dgtp), EC 3.6.1.19
   DGTP + H2O -> DGMP + H+ + Diphosphate  (cytosol)
   Genes: WP_002708566.1 or WP_050988079.1

87. 5'-nucleotidase (dGMP), EC 3.1.3.89
   DGMP + H2O -> Deoxyguanosine + Phosphate  (cytosol)
   Genes: WP_002707475.1 or WP_002708090.1

88. Nucleoside triphosphate tripolyhydrolase, EC 3.1.5.1
   DGTP + H2O -> Deoxyguanosine + Inorganic triphosphate  (cytosol)
   Genes: WP_002707878.1

89. Ribonucleoside-diphosphate reductase (UDP), EC 1.17.4.1
   Reduced thioredoxin + UDP -> DUDP + H2O + Oxidized thioredoxin  (cytosol)
   Genes: WP_002709902.1 or WP_040839487.1 or (WP_002709215.1 and WP_086014513.1)

90. Ribonucleoside-triphosphate reductase (GTP) (flavodoxin)
   GTP + Flavodoxin (reduced) - obsolete -> DGTP + H2O + Flavodoxin (oxidized) - obsolete  (cytosol)

Subsystem: Nucleotide Salvage Pathway